EMBL GEMs Mucilaginibacter polytrichastri RG4 7: Pentose phosphate pathway
Organism: Mucilaginibacter polytrichastri RG4 7
12 reactions and 16 genes.
The model file names no subsystems; reactions are grouped by the subsystem or pathway that their identifiers have in BiGG, VMH, KEGG or MetaCyc, so a group may be only a fragment of its pathway.

reaction | equation | compartment | EC | gene rule | PMID
EDA: 2-dehydro-3-deoxy-phosphogluconate aldolase | 2-Dehydro-3-deoxy-D-gluconate 6-phosphate => Glyceraldehyde 3-phosphate + Pyruvate | cytosol | 4.1.2.55 | WP_074490217.1 | -
TALA: Transaldolase | Glyceraldehyde 3-phosphate + Sedoheptulose 7-phosphate <=> D-Erythrose 4-phosphate + D-Fructose 6-phosphate | cytosol | 2.2.1.2 | WP_074488631.1 or WP_074489554.1 | -
FBA3: Sedoheptulose 1,7-bisphosphate D-glyceraldehyde-3-phosphate-lyase | Sedoheptulose 1,7-bisphosphate <=> Dihydroxyacetone phosphate + D-Erythrose 4-phosphate | cytosol | 4.1.2.13 | WP_074488294.1 | -
TKT2: Transketolase | D-Erythrose 4-phosphate + D-Xylulose 5-phosphate <=> D-Fructose 6-phosphate + Glyceraldehyde 3-phosphate | cytosol | 2.2.1.1 | WP_074489556.1 or (WP_074488089.1 and WP_074488091.1) | -
TKT1: Transketolase | Alpha-D-Ribose 5-phosphate + D-Xylulose 5-phosphate <=> Glyceraldehyde 3-phosphate + Sedoheptulose 7-phosphate | cytosol | 2.2.1.1 | WP_074489556.1 or (WP_074488089.1 and WP_074488091.1) | -
PFK_3: Phosphofructokinase (s7p) | ATP + Sedoheptulose 7-phosphate => ADP + H+ + Sedoheptulose 1,7-bisphosphate | cytosol | 2.7.1.11 | WP_074491624.1 | -
G6PDH2r: Glucose 6-phosphate dehydrogenase | D-Glucose 6-phosphate + NADP+ <=> 6-phospho-D-glucono-1,5-lactone + H+ + NADPH | cytosol | 1.1.1.49 | WP_074489551.1 | -
PGL: 6-phosphogluconolactonase | 6-phospho-D-glucono-1,5-lactone + H2O => 6-Phospho-D-gluconate + H+ | cytosol | 3.1.1.31 | WP_074490985.1 or WP_074493349.1 | -
GND: Phosphogluconate dehydrogenase | 6-Phospho-D-gluconate + NADP+ => CO2 + NADPH + D-Ribulose 5-phosphate | cytosol | 1.1.1.44 | WP_074489552.1 | -
RPE: Ribulose 5-phosphate 3-epimerase | D-Ribulose 5-phosphate <=> D-Xylulose 5-phosphate | cytosol | 5.1.3.1 | WP_074489307.1 | -
RPI: Ribose-5-phosphate isomerase | Alpha-D-Ribose 5-phosphate <=> D-Ribulose 5-phosphate | cytosol | 5.3.1.6 | WP_074489555.1 or WP_074491402.1 or WP_083627279.1 | -
G6PI: Glucose 6 phosphate isomerase | D-Glucose 6-phosphate <=> Beta D glucose 6 phosphate | cytosol | 5.3.1.9 | - | -

Genes: WP_074490217.1, WP_074488294.1, WP_074489551.1, WP_074489552.1, WP_074491624.1, WP_074490985.1, WP_074493349.1, WP_074489307.1, WP_074489555.1, WP_074491402.1, WP_083627279.1, WP_074488631.1, WP_074489554.1, WP_074489556.1, WP_074488089.1, WP_074488091.1